Molybdopterin biosynthesis in Stutzerimonas stutzeri A1501

Class: Cofactor biosynthesis. Proteins placed by automatic annotation (unreviewed entries).

Member: molybdopterin synthase (EC 2.8.1.12). Genes: moaE (PST_1175, A4VIR9)
  2 [molybdopterin-synthase sulfur-carrier protein]-C-terminal-Gly-aminoethanethioate + cyclic pyranopterin phosphate + H2O = molybdopterin + 2 [molybdopterin-synthase sulfur-carrier protein]-C-terminal Gly-Gly + 2 H(+) [RHEA:26333]
Member: molybdopterin molybdotransferase (EC 2.10.1.1). Genes: moeA1 (PST_0903, A4VHZ9)
  adenylyl-molybdopterin + molybdate = Mo-molybdopterin + AMP + H(+) [RHEA:35047]
Member: GTP 3',8-cyclase (EC 4.1.99.22). Genes: moaA (PST_0901, A4VHZ7), moaA (PST_1854, A4VKM7)
  GTP + AH2 + S-adenosyl-L-methionine = (8S)-3',8-cyclo-7,8-dihydroguanosine 5'-triphosphate + 5'-deoxyadenosine + L-methionine + A + H(+) [RHEA:49576]
Other members. Genes: moaB2 (PST_0902, A4VHZ8)
